Threonine biosynthesis in Herpetosiphon aurantiacus DSM 785

Genome GCA_000018565.1 (Chloroflexota); 2 of 3 orthologous groups present.

- SrkA, Homoserine kinase (COG2334; EC 2.7.1.39): Haur_0505 (ABX03156.1, 325 aa), Haur_3855 (ABX06489.1, 334 aa), Haur_4789 (ABX07420.1, 242 aa), Haur_5041 (ABX07671.1, 356 aa)
- ThrC, Threonine synthase (COG0498; EC 4.2.3.1): Haur_1218 (ABX03866.1, 545 aa), Haur_1568 (ABX04211.1, 330 aa), Haur_4507 (ABX07139.1, 357 aa)
Not found in this genome: ThrB (COG0083)
